# Vesicle trafficking > ER export trafficking > Coat protein II (COPII) coatomer machinery > coat protein recruiting > guanyl-nucleotide exchange factor (Sec12)

Organism: Ceratophyllum demersum
Source: MapMan bin assignment (PLAZA 5.0)

Genes assigned to this bin (1):
- CDE02G4261

Identifier: 22.1.1.2.2
Parent bin: Vesicle trafficking > ER export trafficking > Coat protein II (COPII) coatomer machinery > coat protein recruiting
